A KEGG organism pathway
Organism: Flagellimonas alginilytica (Prokaryotes > Bacteria > Bacteroidota > Flagellimonas)
Genes are placed on KEGG's reference pathway by orthology. The organism may not use every step.
Only part of this genome's gene assignments is listed here.

[Genes]
- ABTP35_13920: Hsp20/alpha crystallin family protein [K13993]

This pathway is Protein processing in endoplasmic reticulum - Flagellimonas alginilytica.
KEGG pathway faj04141
Class: Genetic Information Processing > Folding, sorting and degradation
